Organism: Marinobacterium stanieri. Proteins placed by automatic annotation (unreviewed entries).

Sub-pathway: FAD from FMN
Step 1 of 1: FAD synthase (EC 2.7.7.2); riboflavin kinase (EC 2.7.1.26). Genes: SAMN05421647_10985 (A0A1N6VSB3)
  FMN + ATP + H(+) = FAD + diphosphate [RHEA:17237]
  riboflavin + ATP = FMN + ADP + H(+) [RHEA:14357]

Pathway: FAD biosynthesis (cofactor biosynthesis) in Marinobacterium stanieri.
